Organism: Anseongella ginsenosidimutans. Proteins placed by automatic annotation (unreviewed entries).

Sub-pathway: L-threonine from L-aspartate
Step 1 of 5: aspartate kinase (EC 2.7.2.4). Genes: EDD80_104242 (A0A4R3KTP3), EDD80_103233 (A0A4R3KVH7)
  L-aspartate + ATP = 4-phospho-L-aspartate + ADP [RHEA:23776]
Step 1 of 5: aspartate kinase (EC 2.7.2.4); homoserine dehydrogenase (EC 1.1.1.3). Genes: EDD80_106128 (A0A4R3KQG1)
  L-aspartate + ATP = 4-phospho-L-aspartate + ADP [RHEA:23776]
  L-homoserine + NAD(+) = L-aspartate 4-semialdehyde + NADH + H(+) [RHEA:15757]
  L-homoserine + NADP(+) = L-aspartate 4-semialdehyde + NADPH + H(+) [RHEA:15761]
Step 2 of 5: aspartate-semialdehyde dehydrogenase (EC 1.2.1.11). Genes: asd (EDD80_11370, A0A4R3KM74)
  L-aspartate 4-semialdehyde + phosphate + NADP(+) = 4-phospho-L-aspartate + NADPH + H(+) [RHEA:24284]
Step 3 of 5: homoserine dehydrogenase (EC 1.1.1.3). Genes: EDD80_10976 (A0A4V2UTH1)
  L-homoserine + NADP(+) = L-aspartate 4-semialdehyde + NADPH + H(+) [RHEA:15761]
Step 4 of 5: homoserine kinase (EC 2.7.1.39). Genes: thrB (EDD80_106129, A0A4R3KPX7)
  L-homoserine + ATP = O-phospho-L-homoserine + ADP + H(+) [RHEA:13985]
Step 5 of 5: threonine synthase (EC 4.2.3.1). Genes: EDD80_106130 (A0A4R3KRQ1)
  O-phospho-L-homoserine + H2O = L-threonine + phosphate [RHEA:10840]

Pathway: L-threonine biosynthesis (amino-acid biosynthesis) in Anseongella ginsenosidimutans.
